Peptidoglycan biosynthesis in Rubrobacter tropicus

Class: Cell wall biogenesis. Proteins placed by automatic annotation (unreviewed entries).

Member: D-alanine--D-alanine ligase (EC 6.3.2.4). Genes: ddl (GBA63_05120, A0A6G8Q6K5), ddl (GBA63_16665, A0A6G8QFJ6)
  2 D-alanine + ATP = D-alanyl-D-alanine + ADP + phosphate + H(+) [RHEA:11224]
Member: UDP-N-acetylmuramate dehydrogenase (EC 1.3.1.98). Genes: murB (GBA63_02315, A0A6G8Q597)
  UDP-N-acetyl-alpha-D-muramate + NADP(+) = UDP-N-acetyl-3-O-(1-carboxyvinyl)-alpha-D-glucosamine + NADPH + H(+) [RHEA:12248]
Member: glutamate racemase (EC 5.1.1.3). Genes: murI (GBA63_11410, A0A6G8Q9S4)
  L-glutamate = D-glutamate [RHEA:12813]
Member: UDP-N-acetylmuramoyl-L-alanine--D-glutamate ligase (EC 6.3.2.9). Genes: murD (GBA63_10765, A0A6G8Q9H7)
  UDP-N-acetyl-alpha-D-muramoyl-L-alanine + D-glutamate + ATP = UDP-N-acetyl-alpha-D-muramoyl-L-alanyl-D-glutamate + ADP + phosphate + H(+) [RHEA:16429]
Member: UDP-N-acetylglucosamine 1-carboxyvinyltransferase (EC 2.5.1.7). Genes: murA (GBA63_11550, A0A6G8Q9N8)
  phosphoenolpyruvate + UDP-N-acetyl-alpha-D-glucosamine = UDP-N-acetyl-3-O-(1-carboxyvinyl)-alpha-D-glucosamine + phosphate [RHEA:18681]
Member: UDP-N-acetylmuramate--L-alanine ligase (EC 6.3.2.8). Genes: murC (GBA63_10750, A0A6G8QFF4)
  UDP-N-acetyl-alpha-D-muramate + L-alanine + ATP = UDP-N-acetyl-alpha-D-muramoyl-L-alanine + ADP + phosphate + H(+) [RHEA:23372]
Member: undecaprenyldiphospho-muramoylpentapeptide beta-N-acetylglucosaminyltransferase (EC 2.4.1.227). Genes: murG (GBA63_10755, A0A6G8Q9C8)
  di-trans,octa-cis-undecaprenyl diphospho-N-acetyl-alpha-D-muramoyl-L-alanyl-D-glutamyl-meso-2,6-diaminopimeloyl-D-alanyl-D-alanine + UDP-N-acetyl-alpha-D-glucosamine = di-trans,octa-cis-undecaprenyl diphospho-[N-acetyl-alpha-D-glucosaminyl-(1->4)]-N-acetyl-alpha-D-muramoyl-L-alanyl-D-glutamyl-meso-2,6-diaminopimeloyl-D-alanyl-D-alanine + UDP + H(+) [RHEA:31227]
Member: lipid II isoglutaminyl synthase (glutamine-hydrolyzing) (EC 6.3.5.13); glutaminase (EC 3.5.1.2). Genes: gatD (GBA63_17130, A0A6G8QCL3)
  beta-D-GlcNAc-(1->4)-Mur2Ac(oyl-L-Ala-gamma-D-Glu-L-Lys-D-Ala-D-Ala)-di-trans,octa-cis-undecaprenyl diphosphate + L-glutamine + ATP + H2O = beta-D-GlcNAc-(1->4)-Mur2Ac(oyl-L-Ala-D-isoglutaminyl-L-Lys-D-Ala-D-Ala)-di-trans,octa-cis-undecaprenyl diphosphate + L-glutamate + ADP + phosphate + H(+) [RHEA:57928]
  L-glutamine + H2O = L-glutamate + NH4(+) [RHEA:15889]
Member: lipid II isoglutaminyl synthase (glutamine-hydrolyzing) (EC 6.3.5.13). Genes: murT (GBA63_17135, A0A6G8QCH0)
  beta-D-GlcNAc-(1->4)-Mur2Ac(oyl-L-Ala-gamma-D-Glu-L-Lys-D-Ala-D-Ala)-di-trans,octa-cis-undecaprenyl diphosphate + L-glutamine + ATP + H2O = beta-D-GlcNAc-(1->4)-Mur2Ac(oyl-L-Ala-D-isoglutaminyl-L-Lys-D-Ala-D-Ala)-di-trans,octa-cis-undecaprenyl diphosphate + L-glutamate + ADP + phosphate + H(+) [RHEA:57928]
  beta-D-GlcNAc-(1->4)-Mur2Ac(oyl-L-Ala-gamma-D-Glu-L-Lys-D-Ala-D-Ala)-di-trans,octa-cis-undecaprenyl diphosphate + ATP = beta-D-GlcNAc-(1->4)-Mur2Ac(oyl-L-Ala-gamma-D-O-P-Glu-L-Lys-D-Ala-D-Ala)-di-trans,octa-cis-undecaprenyl diphosphate + ADP [RHEA:59488]
  beta-D-GlcNAc-(1->4)-Mur2Ac(oyl-L-Ala-gamma-D-O-P-Glu-L-Lys-D-Ala-D-Ala)-di-trans,octa-cis-undecaprenyl diphosphate + NH4(+) = beta-D-GlcNAc-(1->4)-Mur2Ac(oyl-L-Ala-D-isoglutaminyl-L-Lys-D-Ala-D-Ala)-di-trans,octa-cis-undecaprenyl diphosphate + phosphate + H(+) [RHEA:57932]
Other members. Genes: murJ (GBA63_01355, A0A6G8Q4K2), GBA63_05320 (A0A6G8Q6P2), GBA63_21055 (A0A6G8QEC6), murE (GBA63_05280, A0A6G8QEX8)
